Pyridoxal 5'-phosphate biosynthesis in Methanohalophilus euhalobius

Class: Cofactor biosynthesis. Proteins placed by automatic annotation (unreviewed entries).

Member: pyridoxal 5'-phosphate synthase (glutamine hydrolyzing) (EC 4.3.3.6). Genes: pdxS (SAMN06295989_101338, A0A285EPJ2)
  aldehydo-D-ribose 5-phosphate + D-glyceraldehyde 3-phosphate + L-glutamine = pyridoxal 5'-phosphate + L-glutamate + phosphate + 3 H2O + H(+) [RHEA:31507]
Member: pyridoxal 5'-phosphate synthase (glutamine hydrolyzing) (EC 4.3.3.6); glutaminase (EC 3.5.1.2). Genes: pdxT (SAMN06295989_101339, A0A285ESF0)
  aldehydo-D-ribose 5-phosphate + D-glyceraldehyde 3-phosphate + L-glutamine = pyridoxal 5'-phosphate + L-glutamate + phosphate + 3 H2O + H(+) [RHEA:31507]
  L-glutamine + H2O = L-glutamate + NH4(+) [RHEA:15889]
